Arginine biosynthesis in Ottowia oryzae KADR8-3

Genome GCF_003008535.1 (Betaproteobacteria); 11 of 12 orthologous groups present.

- ArgA, N-acetylglutamate synthase (COG1246; EC 2.3.1.1): C6570_RS08020 (WP_106702747.1, 168 aa), C6570_RS11430 (WP_106703324.1, 448 aa), C6570_RS18165 (WP_164675537.1, 189 aa)
- ArgJ, Glutamate N-acetyltransferase (ornithine transacetylase) (COG1364; EC 2.3.1.1;EC 2.3.1.35): C6570_RS17545 (WP_106704365.1, 409 aa)
- ArgB, N-acetylglutamate kinase (COG0548; EC 2.7.2.8): C6570_RS00715 (WP_106701146.1, 297 aa), C6570_RS11430 (WP_106703324.1, 448 aa)
- ArgC, N-acetyl-gamma-glutamylphosphate reductase (COG0002; EC 1.2.1.38): C6570_RS03705 (WP_106704497.1, 303 aa)
- ArgD, Acetylornithine aminotransferase (COG4992; EC 2.6.1.11;EC 2.6.1.17): C6570_RS12665 (WP_106703540.1, 398 aa)
- ArgE, Acetylornithine deacetylase (COG0624; EC 3.5.1.16): C6570_RS04105 (WP_106702088.1, 490 aa), C6570_RS04335 (WP_245896295.1, 437 aa), C6570_RS06255 (WP_106702452.1, 426 aa), C6570_RS06340 (WP_106702465.1, 383 aa), C6570_RS12845 (WP_106703571.1, 396 aa), C6570_RS12905 (WP_106704685.1, 595 aa), C6570_RS12910 (WP_106703581.1, 418 aa)
- CarA, Carbamoylphosphate synthase small subunit (COG0505; EC 6.3.5.5): C6570_RS14000 (WP_106703771.1, 403 aa)
- CarB, Carbamoylphosphate synthase large subunit (COG0458; EC 6.3.5.5): C6570_RS13980 (WP_106703767.1, 1092 aa)
- ArgF, Ornithine carbamoyltransferase (COG0078; EC 2.1.3.3): C6570_RS12670 (WP_106703541.1, 309 aa)
- ArgG, Argininosuccinate synthase (COG0137; EC 6.3.4.5): C6570_RS05225 (WP_106702283.1, 447 aa)
- ArgH, Argininosuccinate lyase (COG0165; EC 4.3.2.1): C6570_RS10900 (WP_106703225.1, 479 aa)
Not found in this genome: ArgD (COG0160)
